Carbohydrate metabolism > nucleotide sugar biosynthesis > GDP-D-mannose biosynthesis > GDP-D-mannose pyrophosphorylase activator (KONJAC)
Physcomitrium patens, MapMan bin assignment (PLAZA 5.0)

Identifier: 3.13.1.2
Parent bin: Carbohydrate metabolism > nucleotide sugar biosynthesis > GDP-D-mannose biosynthesis

Genes assigned to this bin (4):
Pp3c8_6490, LOC112273283, LOC112277040, Pp3c8_6500
